One subsystem of IMPORTMODELS (hanpo-GEM), a genome-scale metabolic model of Rhodotorula toruloides: 17 reactions and 27 genes.

- methanethiol + O-acetyl-L-homoserine => acetate + H+ + L-methionine in the cytoplasm. O-acetylhomoserine (thiol)-lyase (EC 2.5.1.47, 2.5.1.49), encoded by RHTO_02616. Included by getModelFromHomology
- ATP + H+ + sulphate => 5'-adenylyl sulfate + diphosphate in the cytoplasm. sulfate adenylyltransferase (EC 2.7.7.4), encoded by RHTO_04408. Included by getModelFromHomology
- 5'-adenylyl sulfate + ATP => 3'-phospho-5'-adenylyl sulfate + ADP + H+ in the cytoplasm. adenylyl-sulfate kinase (EC 2.7.1.25), encoded by RHTO0S_04e07514g or RHTO_02079 or RHTO_04408. Included by getModelFromHomology
- 3'-phospho-5'-adenylyl sulfate + TRX1 => adenosine 3',5'-bismonophosphate + 2 H+ + sulphite + TRX1 disulphide in the cytoplasm. phosphoadenylyl-sulfate reductase (thioredoxin) (EC 1.8.4.8), encoded by RHTO_03771 and RHTO_06542. Included by getModelFromHomology
- adenosine 3',5'-bismonophosphate + H2O => AMP + phosphate in the cytoplasm. 3',5'-bisphosphate nucleotidase (EC 3.1.3.7), encoded by RHTO_03653. Included by getModelFromHomology
- 5 H+ + 3 NADPH + sulphite => 3 H2O + hydrogen sulfide + 3 NADP(+) in the cytoplasm. sulfite reductase (NADPH2) (EC 1.8.1.2), encoded by RHTO_06769 and RHTO_02113. Identified by MENECO to produce biomass components
- hydrogen sulfide + O-acetyl-L-serine => acetate + H+ + L-cysteine in the cytoplasm. cysteine synthase (EC 2.5.1.47, 2.5.1.49), encoded by RHTO_02616. Included by getModelFromHomology
- L-cysteine + O-acetyl-L-homoserine => acetate + H+ + L-cystathionine in the cytoplasm. cystathionine gamma-synthase (EC 2.5.1.48), encoded by RHTO_00815. Included by getModelFromHomology
- hydrogen sulfide + O-acetyl-L-homoserine => acetate + H+ + L-homocysteine in the cytoplasm. O-acetylhomoserine (thiol)-lyase (EC 2.5.1.47, 2.5.1.49), encoded by RHTO_02616. Included by getModelFromHomology
- 3'-phospho-5'-adenylyl sulfate + H2O => 5'-adenylyl sulfate + phosphate in the cytoplasm. 3'-Phospho-5'-adenylyl sulfate 3'-phosphohydrolase (EC 3.1.3.7), encoded by RHTO_03653. Included by getModelFromHomology
- ADP + H+ + sulphate => 5'-adenylyl sulfate + phosphate in the cytoplasm. sulfate adenylyltransferase (ADP) (EC 2.7.7.5, 2.7.7.53), encoded by RHTO_02552. Identified from homology, manual curation
- (R)-lactate [cytoplasm] + 2 ferricytochrome c [mitochondrion] => 2 ferrocytochrome c [mitochondrion] + pyruvate [cytoplasm]. (R)-lactate:ferricytochrome-c 2-oxidoreductase (EC 1.1.2.4, 1.1.99.-), encoded by (RHTO_06352 and RHTO_05208) or (RHTO_05208 and RHTO_02645). Included by getModelFromHomology
- 2 ferrocytochrome c + hydrogen peroxide => 2 ferricytochrome c + 2 H2O in the mitochondrion. ferrocytochrome-c:hydrogen-peroxide oxidoreductase (EC 1.11.1.5), encoded by RHTO_05208 and RHTO_06193. Included by getModelFromHomology
- (R)-lactate + 2 ferricytochrome c => 2 ferrocytochrome c + pyruvate in the mitochondrion. (R)-lactate:ferricytochrome-c 2-oxidoreductase (EC 1.1.2.4, 1.1.99.-), encoded by RHTO_02645 and RHTO_05208. Included by getModelFromHomology
- ferrocytochrome c [mitochondrion] + 1.266 H+ [mitochondrion] + 0.25 oxygen [mitochondrion] => ferricytochrome c [mitochondrion] + 0.633 H+ [cytoplasm] + 0.5 H2O [mitochondrion]. ferrocytochrome-c:oxygen oxidoreductase (EC 1.9.3.1), encoded by (COX1 and COX2 and COX3 and RHTO_00755 and RHTO_05208 and RHTO_04577 and RHTO_01605 and RHTO_03666 and RHTO_01854 and RHTO_06415 and RHTO_06298 and RHTO_04910) or (COX1 and COX2 and COX3 and RHTO_00755 and RHTO_05208 and RHTO_04577 and RHTO_01605 and RHTO_03666 and RHTO_06415 and RHTO_06298 and RHTO_04910 and RHTO_01854) or (COX1 and COX2 and COX3 and RHTO_00755 and RHTO_04577 and RHTO_01605 and RHTO_03666 and RHTO_01854 and RHTO_05208 and RHTO_06415 and RHTO_06298 and RHTO_04910) or (COX1 and COX2 and COX3 and RHTO_00755 and RHTO_04577 and RHTO_01605 and RHTO_03666 and RHTO_05208 and RHTO_06415 and RHTO_06298 and RHTO_04910 and RHTO_01854). Identified from homology, manual curation
- (S)-lactate [cytoplasm] + 2 ferricytochrome c [mitochondrion] => 2 ferrocytochrome c [mitochondrion] + pyruvate [cytoplasm]. (S)-lactate:ferricytochrome-c 2-oxidoreductase (EC 1.1.2.3), encoded by RHTO_05208 and RHTO_00251. Included by getModelFromHomology
- 2 ferricytochrome c [mitochondrion] + 1.266 H+ [mitochondrion] + ubiquinol-6 [mitochondrion] => 2 ferrocytochrome c [mitochondrion] + 2.532 H+ [cytoplasm] + ubiquinone-6 [mitochondrion]. ubiquinol:ferricytochrome c reductase (EC 1.10.2.2), no gene assigned. Modeling reaction required for intercellular transport, gene unknown

Genes: RHTO_06352, RHTO_05208, RHTO_02645, RHTO_00251, RHTO_03653, RHTO0S_04e07514g, RHTO_02079, RHTO_04408, RHTO_00815, RHTO_02616, RHTO_06193, COX1, COX2, COX3, RHTO_00755, RHTO_04577, RHTO_01605, RHTO_03666, RHTO_01854, RHTO_06415, RHTO_06298, RHTO_04910, RHTO_03771, RHTO_06542, RHTO_02552, RHTO_06769, RHTO_02113

Subsystem: Sulfur metabolism